# Butanoate metabolism - Serratia sarumanii
KEGG pathway ssar00650
Organism: Serratia sarumanii (Prokaryotes > Bacteria > Enterobacteria > Serratia)
Genes are placed on KEGG's reference pathway by orthology. The organism may not use every step.
Only part of this genome's gene assignments is listed here.
Class: Metabolism > Carbohydrate metabolism

## GABA (gamma-Aminobutyrate) shunt (module M00027, partly present)
(1) L-Glutamate => 4-Aminobutanoate. Reaction R00261.
(2) 4-Aminobutanoate <=> Succinate semialdehyde. 4-Aminobutanoate + 2-Oxoglutarate <=> Succinate semialdehyde + L-Glutamate (R01648, EC 2.6.1.19). Catalysed by 4-aminobutyrate aminotransferase: SSARUM_004173.
(3) Succinate semialdehyde => Succinate. Succinate semialdehyde + NAD+ + H2O <=> Succinate + NADH + H+ (R00713, EC 1.2.1.16). Catalysed by succinate-semialdehyde dehydrogenase / glutarate-semialdehyde dehydrogenase: SSARUM_002445, gabD (SSARUM_003008), SSARUM_004172. Alternatively: Succinate semialdehyde + NADP+ + H2O <=> Succinate + NADPH + H+ (R00714, EC 1.2.1.16, 1.2.1.79). Catalysed by succinate-semialdehyde dehydrogenase / glutarate-semialdehyde dehydrogenase: SSARUM_002445, gabD, SSARUM_004172.

## Further reactions
- Acetyl-CoA <=> Acetoacetyl-CoA. 2 Acetyl-CoA <=> CoA + Acetoacetyl-CoA (R00238, EC 2.3.1.9). Catalysed by acetyl-CoA C-acetyltransferase: SSARUM_000510.
- Acetoacetate <=> (R)-3-Hydroxybutanoate. (R)-3-Hydroxybutanoate + NAD+ <=> Acetoacetate + NADH + H+ (R01361, EC 1.1.1.30). Catalysed by 3-hydroxybutyrate dehydrogenase: SSARUM_000513.
- Acetoacetate <=> Acetoacetyl-CoA. Succinyl-CoA + Acetoacetate <=> Succinate + Acetoacetyl-CoA (R00410, EC 2.8.3.5). Catalysed by 3-oxoacid CoA-transferase subunit A: SSARUM_000508; 3-oxoacid CoA-transferase subunit B: SSARUM_000509.
- Succinate <=> Fumarate. Quinone + Succinate <=> Hydroquinone + Fumarate (R02164, EC 1.3.5.1). Catalysed by succinate dehydrogenase flavoprotein subunit: sdhA (SSARUM_001172); succinate dehydrogenase iron-sulfur subunit: SSARUM_001173; succinate dehydrogenase cytochrome b subunit: sdhC (SSARUM_001170); succinate dehydrogenase membrane anchor subunit: sdhD (SSARUM_001171); succinate dehydrogenase flavoprotein subunit: frdA (SSARUM_000309); succinate dehydrogenase iron-sulfur subunit: SSARUM_000308; succinate dehydrogenase subunit C: frdC (SSARUM_000307); succinate dehydrogenase subunit D: frdD (SSARUM_000306).
- Pyruvate => Acetyl-CoA. Acetyl-CoA + Formate <=> CoA + Pyruvate (R00212, EC 2.3.1.54). Catalysed by formate C-acetyltransferase: pflB (SSARUM_001652).
- Pyruvate => (S)-2-Acetolactate. (S)-2-Acetolactate + CO2 <=> 2 Pyruvate (R00226, EC 2.2.1.6). Catalysed by acetolactate synthase I/II/III large subunit: ilvB (SSARUM_000662), ilvI (SSARUM_000677), alsS (SSARUM_003421), SSARUM_003956, ilvG (SSARUM_004615); acetolactate synthase I/III small subunit: ilvN (SSARUM_000661), ilvN (SSARUM_000678); acetolactate synthase II small subunit: ilvM (SSARUM_004614).
- (S)-2-Acetolactate => (R)-Acetoin. (S)-2-Acetolactate <=> (R)-Acetoin + CO2 (R02948, EC 4.1.1.5). Catalysed by acetolactate decarboxylase: budA (SSARUM_003422).
- Diacetyl => (S)-Acetoin. Diacetyl + NADH + H+ <=> (S)-Acetoin + NAD+ (R09078, EC 1.1.1.304). Catalysed by meso-butanediol dehydrogenase / (S,S)-butanediol dehydrogenase / diacetyl reductase: SSARUM_001989.
- (S)-Acetoin <=> (S,S)-Butane-2,3-diol. (S,S)-Butane-2,3-diol + NAD+ <=> (S)-Acetoin + NADH + H+ (R03707, EC 1.1.1.76). Catalysed by meso-butanediol dehydrogenase / (S,S)-butanediol dehydrogenase / diacetyl reductase: SSARUM_001989.
- Pyruvate => Acetyl-CoA. 2 Reduced ferredoxin + Acetyl-CoA + CO2 + 2 H+ <=> 2 Oxidized ferredoxin + Pyruvate + CoA (R01196, EC 1.2.7.1). Catalysed by pyruvate-ferredoxin/flavodoxin oxidoreductase: nifJ (SSARUM_002507).
- Butanal => Butanoyl-CoA. Butanal + CoA + NAD+ <=> Butanoyl-CoA + NADH + H+ (R01172, EC 1.2.1.10). Catalysed by acetaldehyde dehydrogenase / alcohol dehydrogenase: adhE (SSARUM_002629).
- Crotonoyl-CoA => Butanoyl-CoA. Butanoyl-CoA + NAD+ <=> Crotonoyl-CoA + NADH + H+ (R01171, EC 1.3.1.44). Catalysed by enoyl-[acyl-carrier protein] reductase / trans-2-enoyl-CoA reductase (NAD+): SSARUM_001883.
- Crotonoyl-CoA <=> (S)-3-Hydroxybutanoyl-CoA. (S)-3-Hydroxybutanoyl-CoA <=> Crotonoyl-CoA + H2O (R03026, EC 4.2.1.17). Catalysed by enoyl-CoA hydratase: SSARUM_002992; 3-hydroxyacyl-CoA dehydrogenase / enoyl-CoA hydratase / 3-hydroxybutyryl-CoA epimerase: fadJ (SSARUM_003352); 3-hydroxyacyl-CoA dehydrogenase / enoyl-CoA hydratase / 3-hydroxybutyryl-CoA epimerase / enoyl-CoA isomerase: fadB (SSARUM_000218).
- (S)-3-Hydroxybutanoyl-CoA <=> Acetoacetyl-CoA. (S)-3-Hydroxybutanoyl-CoA + NAD+ <=> Acetoacetyl-CoA + NADH + H+ (R01975, EC 1.1.1.35). Catalysed by 3-hydroxyacyl-CoA dehydrogenase / enoyl-CoA hydratase / 3-hydroxybutyryl-CoA epimerase: fadJ; 3-hydroxyacyl-CoA dehydrogenase / enoyl-CoA hydratase / 3-hydroxybutyryl-CoA epimerase / enoyl-CoA isomerase: fadB.
- (S)-3-Hydroxybutanoyl-CoA <=> Acetoacetyl-CoA. (S)-3-Hydroxybutanoyl-CoA + NADP+ <=> Acetoacetyl-CoA + NADPH + H+ (R01976, EC 1.1.1.157). Catalysed by 3-hydroxybutyryl-CoA dehydrogenase: SSARUM_000511, SSARUM_001753, SSARUM_002994.
- (S)-3-Hydroxybutanoyl-CoA <=> (R)-3-Hydroxybutanoyl-CoA (R03276, EC 5.1.2.3). Catalysed by 3-hydroxyacyl-CoA dehydrogenase / enoyl-CoA hydratase / 3-hydroxybutyryl-CoA epimerase: fadJ; 3-hydroxyacyl-CoA dehydrogenase / enoyl-CoA hydratase / 3-hydroxybutyryl-CoA epimerase / enoyl-CoA isomerase: fadB.
- Maleic acid <=> Fumarate (R01087, EC 5.2.1.1). Catalysed by maleate isomerase: SSARUM_002232.
- meso-2,3-Butanediol <=> (R)-Acetoin. meso-2,3-Butanediol + NAD+ <=> (R)-Acetoin + NADH + H+ (R10505, EC 1.1.1.-). Catalysed by meso-butanediol dehydrogenase / (S,S)-butanediol dehydrogenase / diacetyl reductase: SSARUM_001989.
